Putative Transporters in Streptomyces turgidiscabies Car8
Subsystem of EMBL GEMs Streptomyces turgidiscabies Car8, a genome-scale metabolic model of Streptomyces turgidiscabies Car8. It holds 3 reactions and 2 genes.
The model file names no subsystems; reactions are grouped by the subsystem or pathway that their identifiers have in BiGG, VMH, KEGG or MetaCyc, so a group may be only a fragment of its pathway.

- D-Glucarate [extracellular space] + H+ [extracellular space] <=> D-Glucarate [cytosol] + H+ [cytosol]. D-glucarate transport via proton symport, reversible, encoded by PV735_RS05850 [WP_006379678_1].
- 3-hydroxycinnamic acid [extracellular space] + H+ [extracellular space] <=> 3-hydroxycinnamic acid [cytosol] + H+ [cytosol]. 3-hydroxycinnamic acid transport via proton symport, reversible, encoded by PV735_RS17435 [WP_078507469_1].
- 3-(3-hydroxy-phenyl)propionate [extracellular space] + H+ [extracellular space] <=> 3-(3-hydroxy-phenyl)propionate [cytosol] + H+ [cytosol]. 3-(3-hydroxyphenyl)propionate transport via proton symport, reversible, encoded by PV735_RS17435 [WP_078507469_1].

Genes: PV735_RS05850, PV735_RS17435